L-serine biosynthesis in Nocardioides baekrokdamisoli

Class: Amino-acid biosynthesis. Proteins placed by automatic annotation (unreviewed entries).

Sub-pathway: L-serine from 3-phospho-D-glycerate
Step 1 of 3: phosphoglycerate dehydrogenase (EC 1.1.1.95); 2-oxoglutarate reductase (EC 1.1.1.399). Genes: serA (Back2_12890, A0A3G9IF97)
  (2R)-3-phosphoglycerate + NAD(+) = 3-phosphooxypyruvate + NADH + H(+) [RHEA:12641]
  (R)-2-hydroxyglutarate + NAD(+) = 2-oxoglutarate + NADH + H(+) [RHEA:49612]
Step 2 of 3: phosphoserine transaminase (EC 2.6.1.52). Genes: serC (Back2_12300, A0A3G9IX41)
  O-phospho-L-serine + 2-oxoglutarate = 3-phosphooxypyruvate + L-glutamate [RHEA:14329]
  4-(phosphooxy)-L-threonine + 2-oxoglutarate = (R)-3-hydroxy-2-oxo-4-phosphooxybutanoate + L-glutamate [RHEA:16573]
Step 3 of 3: phosphoserine phosphatase (EC 3.1.3.3). Genes: Back2_01970 (A0A3G9IAX6)
  O-phospho-L-serine + H2O = L-serine + phosphate [RHEA:21208]
  O-phospho-D-serine + H2O = D-serine + phosphate [RHEA:24873]
